Fatty acid biosynthesis - Haliaeetus albicilla (white-tailed eagle)
KEGG pathway hald00061
Organism: Haliaeetus albicilla (white-tailed eagle) (Eukaryotes > Animals > Birds > Accipitriformes)
Derived from the reference map by orthology, which does not show that the pathway is active here.
Class: Metabolism > Lipid metabolism

## Fatty acid biosynthesis, elongation (module M00083, complete in this genome)
1. Acetyl-[acyl-carrier protein] + Malonyl-[acyl-carrier protein] => Acetoacetyl-[acp]. Acetyl-[acyl-carrier protein] + Malonyl-[acyl-carrier protein] <=> Acetoacetyl-[acp] + CO2 + Acyl-carrier protein (R04355, EC 2.3.1.179, 2.3.1.85). Catalysed by fatty acid synthase, animal type: FASN (104325214); 3-oxoacyl-[acyl-carrier-protein] synthase II: OXSM (104312384).
2. Acetoacetyl-[acp] <=> (3R)-3-Hydroxybutanoyl-[acyl-carrier protein]. (3R)-3-Hydroxybutanoyl-[acyl-carrier protein] + NADP+ <=> Acetoacetyl-[acp] + NADPH + H+ (R04533, EC 2.3.1.85, 1.1.1.-). Catalysed by fatty acid synthase, animal type: FASN; carbonyl reductase 4 / 3-oxoacyl-[acyl-carrier protein] reductase beta subunit: CBR4 (104324253).
3. (3R)-3-Hydroxybutanoyl-[acyl-carrier protein] <=> But-2-enoyl-[acyl-carrier protein]. (3R)-3-Hydroxybutanoyl-[acyl-carrier protein] <=> But-2-enoyl-[acyl-carrier protein] + H2O (R04428, EC 2.3.1.85). Catalysed by fatty acid synthase, animal type: FASN.
4. But-2-enoyl-[acyl-carrier protein] <=> Butyryl-[acp]. Butyryl-[acp] + NADP+ <=> But-2-enoyl-[acyl-carrier protein] + NADPH + H+ (R04430, EC 2.3.1.85, 1.3.1.-). Catalysed by fatty acid synthase, animal type: FASN; mitochondrial enoyl-[acyl-carrier protein] reductase / trans-2-enoyl-CoA reductase: MECR (104319599).
5. Butyryl-[acp] + Malonyl-[acyl-carrier protein] => 3-Oxohexanoyl-[acp]. Butyryl-[acp] + Malonyl-[acyl-carrier protein] <=> 3-Oxohexanoyl-[acp] + CO2 + Acyl-carrier protein (R04952, EC 2.3.1.179, 2.3.1.85). Catalysed by fatty acid synthase, animal type: FASN; 3-oxoacyl-[acyl-carrier-protein] synthase II: OXSM.
6. 3-Oxohexanoyl-[acp] <=> (3R)-3-Hydroxyhexanoyl-[acyl-carrier protein]. (3R)-3-Hydroxyhexanoyl-[acyl-carrier protein] + NADP+ <=> 3-Oxohexanoyl-[acp] + NADPH + H+ (R04953, EC 2.3.1.85, 1.1.1.-). Catalysed by fatty acid synthase, animal type: FASN; carbonyl reductase 4 / 3-oxoacyl-[acyl-carrier protein] reductase beta subunit: CBR4.
7. (3R)-3-Hydroxyhexanoyl-[acyl-carrier protein] <=> trans-Hex-2-enoyl-[acp]. (3R)-3-Hydroxyhexanoyl-[acyl-carrier protein] <=> trans-Hex-2-enoyl-[acp] + H2O (R04954, EC 2.3.1.85). Catalysed by fatty acid synthase, animal type: FASN.
8. trans-Hex-2-enoyl-[acp] <=> Hexanoyl-[acp]. Hexanoyl-[acp] + NADP+ <=> trans-Hex-2-enoyl-[acp] + NADPH + H+ (R04956, EC 2.3.1.85, 1.3.1.-). Catalysed by fatty acid synthase, animal type: FASN; mitochondrial enoyl-[acyl-carrier protein] reductase / trans-2-enoyl-CoA reductase: MECR.
9. Hexanoyl-[acp] + Malonyl-[acyl-carrier protein] => 3-Oxooctanoyl-[acp]. Hexanoyl-[acp] + Malonyl-[acyl-carrier protein] <=> 3-Oxooctanoyl-[acp] + CO2 + Acyl-carrier protein (R04957, EC 2.3.1.179, 2.3.1.85). Catalysed by fatty acid synthase, animal type: FASN; 3-oxoacyl-[acyl-carrier-protein] synthase II: OXSM.
10. 3-Oxooctanoyl-[acp] <=> (3R)-3-Hydroxyoctanoyl-[acyl-carrier protein]. (3R)-3-Hydroxyoctanoyl-[acyl-carrier protein] + NADP+ <=> 3-Oxooctanoyl-[acp] + NADPH + H+ (R04536, EC 2.3.1.85, 1.1.1.-). Catalysed by fatty acid synthase, animal type: FASN; carbonyl reductase 4 / 3-oxoacyl-[acyl-carrier protein] reductase beta subunit: CBR4.
11. (3R)-3-Hydroxyoctanoyl-[acyl-carrier protein] <=> trans-Oct-2-enoyl-[acp]. (3R)-3-Hydroxyoctanoyl-[acyl-carrier protein] <=> trans-Oct-2-enoyl-[acp] + H2O (R04537, EC 2.3.1.85). Catalysed by fatty acid synthase, animal type: FASN.
12. trans-Oct-2-enoyl-[acp] <=> Octanoyl-[acp]. Octanoyl-[acp] + NADP+ <=> trans-Oct-2-enoyl-[acp] + NADPH + H+ (R04959, EC 2.3.1.85, 1.3.1.-). Catalysed by fatty acid synthase, animal type: FASN; mitochondrial enoyl-[acyl-carrier protein] reductase / trans-2-enoyl-CoA reductase: MECR.
13. Octanoyl-[acp] + Malonyl-[acyl-carrier protein] => 3-Oxodecanoyl-[acp]. Octanoyl-[acp] + Malonyl-[acyl-carrier protein] <=> 3-Oxodecanoyl-[acp] + CO2 + Acyl-carrier protein (R04960, EC 2.3.1.179, 2.3.1.85). Catalysed by fatty acid synthase, animal type: FASN; 3-oxoacyl-[acyl-carrier-protein] synthase II: OXSM.
14. 3-Oxodecanoyl-[acp] <=> (3R)-3-Hydroxydecanoyl-[acyl-carrier protein]. (3R)-3-Hydroxydecanoyl-[acyl-carrier protein] + NADP+ <=> 3-Oxodecanoyl-[acp] + NADPH (R04534, EC 2.3.1.85, 1.1.1.-). Catalysed by fatty acid synthase, animal type: FASN; carbonyl reductase 4 / 3-oxoacyl-[acyl-carrier protein] reductase beta subunit: CBR4.
15. (3R)-3-Hydroxydecanoyl-[acyl-carrier protein] <=> trans-Dec-2-enoyl-[acp]. (3R)-3-Hydroxydecanoyl-[acyl-carrier protein] <=> trans-Dec-2-enoyl-[acp] + H2O (R04535, EC 2.3.1.85). Catalysed by fatty acid synthase, animal type: FASN.
16. trans-Dec-2-enoyl-[acp] <=> Decanoyl-[acp]. Decanoyl-[acp] + NADP+ <=> trans-Dec-2-enoyl-[acp] + NADPH + H+ (R04962, EC 2.3.1.85, 1.3.1.-). Catalysed by fatty acid synthase, animal type: FASN; mitochondrial enoyl-[acyl-carrier protein] reductase / trans-2-enoyl-CoA reductase: MECR.
17. Decanoyl-[acp] + Malonyl-[acyl-carrier protein] => 3-Oxododecanoyl-[acp]. Decanoyl-[acp] + Malonyl-[acyl-carrier protein] <=> 3-Oxododecanoyl-[acp] + CO2 + Acyl-carrier protein (R04963, EC 2.3.1.179, 2.3.1.85). Catalysed by fatty acid synthase, animal type: FASN; 3-oxoacyl-[acyl-carrier-protein] synthase II: OXSM.
18. 3-Oxododecanoyl-[acp] <=> (3R)-3-Hydroxydodecanoyl-[acyl-carrier protein]. (3R)-3-Hydroxydodecanoyl-[acyl-carrier protein] + NADP+ <=> 3-Oxododecanoyl-[acp] + NADPH + H+ (R04964, EC 2.3.1.85, 1.1.1.-). Catalysed by fatty acid synthase, animal type: FASN; carbonyl reductase 4 / 3-oxoacyl-[acyl-carrier protein] reductase beta subunit: CBR4.
19. (3R)-3-Hydroxydodecanoyl-[acyl-carrier protein] <=> trans-Dodec-2-enoyl-[acp]. (3R)-3-Hydroxydodecanoyl-[acyl-carrier protein] <=> trans-Dodec-2-enoyl-[acp] + H2O (R04965, EC 2.3.1.85). Catalysed by fatty acid synthase, animal type: FASN.
20. trans-Dodec-2-enoyl-[acp] <=> Dodecanoyl-[acyl-carrier protein]. Dodecanoyl-[acyl-carrier protein] + NADP+ <=> trans-Dodec-2-enoyl-[acp] + NADPH + H+ (R04725, EC 2.3.1.85, 1.3.1.-). Catalysed by fatty acid synthase, animal type: FASN; mitochondrial enoyl-[acyl-carrier protein] reductase / trans-2-enoyl-CoA reductase: MECR.
21. Dodecanoyl-[acyl-carrier protein] + Malonyl-[acyl-carrier protein] => 3-Oxotetradecanoyl-[acp]. Dodecanoyl-[acyl-carrier protein] + Malonyl-[acyl-carrier protein] <=> 3-Oxotetradecanoyl-[acp] + CO2 + Acyl-carrier protein (R04726, EC 2.3.1.179, 2.3.1.85). Catalysed by fatty acid synthase, animal type: FASN; 3-oxoacyl-[acyl-carrier-protein] synthase II: OXSM.
22. 3-Oxotetradecanoyl-[acp] <=> (3R)-3-Hydroxytetradecanoyl-[acyl-carrier protein]. (3R)-3-Hydroxytetradecanoyl-[acyl-carrier protein] + NADP+ <=> 3-Oxotetradecanoyl-[acp] + NADPH + H+ (R04566, EC 2.3.1.85, 1.1.1.-). Catalysed by fatty acid synthase, animal type: FASN; carbonyl reductase 4 / 3-oxoacyl-[acyl-carrier protein] reductase beta subunit: CBR4.
23. (3R)-3-Hydroxytetradecanoyl-[acyl-carrier protein] <=> trans-Tetradec-2-enoyl-[acp]. (3R)-3-Hydroxytetradecanoyl-[acyl-carrier protein] <=> trans-Tetradec-2-enoyl-[acp] + H2O (R04568, EC 2.3.1.85). Catalysed by fatty acid synthase, animal type: FASN.
24. trans-Tetradec-2-enoyl-[acp] <=> Tetradecanoyl-[acp]. Tetradecanoyl-[acp] + NADP+ <=> trans-Tetradec-2-enoyl-[acp] + NADPH + H+ (R04967, EC 2.3.1.85, 1.3.1.-). Catalysed by fatty acid synthase, animal type: FASN; mitochondrial enoyl-[acyl-carrier protein] reductase / trans-2-enoyl-CoA reductase: MECR.
25. Tetradecanoyl-[acp] + Malonyl-[acyl-carrier protein] => 3-Oxohexadecanoyl-[acp]. Tetradecanoyl-[acp] + Malonyl-[acyl-carrier protein] <=> 3-Oxohexadecanoyl-[acp] + CO2 + Acyl-carrier protein (R04968, EC 2.3.1.179, 2.3.1.85). Catalysed by fatty acid synthase, animal type: FASN; 3-oxoacyl-[acyl-carrier-protein] synthase II: OXSM.
26. 3-Oxohexadecanoyl-[acp] <=> (3R)-3-Hydroxypalmitoyl-[acyl-carrier protein]. (3R)-3-Hydroxypalmitoyl-[acyl-carrier protein] + NADP+ <=> 3-Oxohexadecanoyl-[acp] + NADPH + H+ (R04543, EC 2.3.1.85, 1.1.1.-). Catalysed by fatty acid synthase, animal type: FASN; carbonyl reductase 4 / 3-oxoacyl-[acyl-carrier protein] reductase beta subunit: CBR4.
27. (3R)-3-Hydroxypalmitoyl-[acyl-carrier protein] <=> trans-Hexadec-2-enoyl-[acp]. (3R)-3-Hydroxypalmitoyl-[acyl-carrier protein] <=> trans-Hexadec-2-enoyl-[acp] + H2O (R04544, EC 2.3.1.85). Catalysed by fatty acid synthase, animal type: FASN.
28. trans-Hexadec-2-enoyl-[acp] <=> Hexadecanoyl-[acp]. Hexadecanoyl-[acp] + NADP+ <=> trans-Hexadec-2-enoyl-[acp] + NADPH + H+ (R04970, EC 2.3.1.85, 1.3.1.-). Catalysed by fatty acid synthase, animal type: FASN; mitochondrial enoyl-[acyl-carrier protein] reductase / trans-2-enoyl-CoA reductase: MECR.

## Fatty acid biosynthesis, initiation (module M00082, complete in this genome)
1. Acetyl-CoA <=> Malonyl-CoA. ATP + Acetyl-CoA + HCO3- <=> ADP + Orthophosphate + Malonyl-CoA (R00742, EC 6.4.1.2). Catalysed by acetyl-CoA carboxylase / biotin carboxylase 2: ACACB (104313361); acetyl-CoA carboxylase / biotin carboxylase 1: ACACA (104321480).
2. Malonyl-CoA => Malonyl-[acyl-carrier protein]. Malonyl-CoA + Acyl-carrier protein <=> CoA + Malonyl-[acyl-carrier protein] (R01626, EC 2.3.1.39, 2.3.1.85). Catalysed by [acyl-carrier-protein] S-malonyltransferase: MCAT (104320940); fatty acid synthase, animal type: FASN.
3. From the substrate of step 1: Acetyl-CoA => Acetyl-[acyl-carrier protein]. Acetyl-CoA + Acyl-carrier protein <=> CoA + Acetyl-[acyl-carrier protein] (R01624, EC 2.3.1.85). Catalysed by fatty acid synthase, animal type: FASN.
4. Acetyl-[acyl-carrier protein] + Malonyl-[acyl-carrier protein] => Acetoacetyl-[acp]. Reaction R04355 (FASN, OXSM), as in step 1 of module M00083.

## Further reactions
Hexadecanoic acid => Palmitoyl-CoA. ATP + Hexadecanoic acid + CoA <=> AMP + Palmitoyl-CoA + Diphosphate (R01280, EC 6.2.1.3). Catalysed by long-chain-fatty-acid---CoA ligase: ACSL6 (104310749), ACSL4 (104311444), ACSL1 (104319419), ACSL5 (104325238), ACSL3 (104325581); long-chain-fatty-acid---CoA ligase: ACSBG2 (104316711), ACSBG1 (104320840).
Acyl-[acyl-carrier protein] + Malonyl-[acyl-carrier protein] => 3-Oxoacyl-[acyl-carrier protein]. Acyl-[acyl-carrier protein] + Malonyl-[acyl-carrier protein] <=> 3-Oxoacyl-[acyl-carrier protein] + CO2 + Acyl-carrier protein (R02768, EC 2.3.1.179). Catalysed by 3-oxoacyl-[acyl-carrier-protein] synthase II: OXSM.
3-Oxoacyl-[acyl-carrier protein] <=> (3R)-3-Hydroxyacyl-[acyl-carrier protein]. (3R)-3-Hydroxyacyl-[acyl-carrier protein] + NADP+ <=> 3-Oxoacyl-[acyl-carrier protein] + NADPH + H+ (R02767, EC 1.1.1.-). Catalysed by carbonyl reductase 4 / 3-oxoacyl-[acyl-carrier protein] reductase beta subunit: CBR4.
trans-2,3-Dehydroacyl-[acyl-carrier protein] <=> Acyl-[acyl-carrier protein]. Acyl-[acyl-carrier protein] + NADP+ <=> trans-2,3-Dehydroacyl-[acyl-carrier protein] + NADPH + H+ (R01404, EC 1.3.1.-). Catalysed by fatty acid synthase, animal type: FASN; mitochondrial enoyl-[acyl-carrier protein] reductase / trans-2-enoyl-CoA reductase: MECR.
Hexadecanoyl-[acp] + Malonyl-[acyl-carrier protein] => 3-Oxostearoyl-[acp]. Hexadecanoyl-[acp] + Malonyl-[acyl-carrier protein] <=> 3-Oxostearoyl-[acp] + Acyl-carrier protein + CO2 (R07762, EC 2.3.1.179). Catalysed by 3-oxoacyl-[acyl-carrier-protein] synthase II: OXSM.
Tetradecanoyl-[acp] => Tetradecanoic acid. Tetradecanoyl-[acp] + H2O <=> Acyl-carrier protein + Tetradecanoic acid (R08159, EC 3.1.2.14). Catalysed by fatty acid synthase, animal type: FASN.
Hexadecanoyl-[acp] => Hexadecanoic acid. Hexadecanoyl-[acp] + H2O <=> Acyl-carrier protein + Hexadecanoic acid (R01706, EC 2.3.1.85). Catalysed by fatty acid synthase, animal type: FASN.
Malonyl-CoA + Acetyl-CoA => Long-chain fatty acid. Acetyl-CoA + n Malonyl-CoA + 2n NADPH + 2n H+ <=> Long-chain fatty acid + n CO2 + 2n NADP+ + (n+1) CoA + n H2O (R05188, EC 2.3.1.85). Catalysed by fatty acid synthase, animal type: FASN.
Long-chain fatty acid => Long-chain acyl-CoA. ATP + Long-chain fatty acid + CoA <=> AMP + Diphosphate + Long-chain acyl-CoA (R00390, EC 6.2.1.3). Catalysed by long-chain-fatty-acid---CoA ligase: ACSL6, ACSL4, ACSL1, ACSL5, ACSL3; long-chain-fatty-acid---CoA ligase: ACSBG2, ACSBG1.
Malonate => Malonyl-CoA. ATP + Malonate + CoA <=> AMP + Diphosphate + Malonyl-CoA (R12300, EC 6.2.1.76, 6.2.1.-). Catalysed by malonyl-CoA/methylmalonyl-CoA synthetase: ACSF3 (104315199).

## Compounds on the reference map, across all species
Acetyl-CoA; Malonyl-CoA; Palmitoyl-CoA; Acyl-[acyl-carrier protein]; Acyl-carrier protein; Hexadecanoic acid; Malonate; Long-chain fatty acid; 3-Oxoacyl-[acyl-carrier protein]; trans-2,3-Dehydroacyl-[acyl-carrier protein]; (9Z)-Octadecenoic acid; Oleoyl-[acyl-carrier protein]; Malonyl-[acyl-carrier protein]; (3R)-3-Hydroxyacyl-[acyl-carrier protein]; Octadecanoic acid; Decanoic acid; Dodecanoic acid; Long-chain acyl-CoA; Acetyl-[acyl-carrier protein]; Octadecanoyl-[acyl-carrier protein]; cis-Dec-3-enoyl-[acp]; But-2-enoyl-[acyl-carrier protein]; (3R)-3-Hydroxybutanoyl-[acyl-carrier protein]; (3R)-3-Hydroxydecanoyl-[acyl-carrier protein]; (3R)-3-Hydroxyoctanoyl-[acyl-carrier protein]; (3R)-3-Hydroxypalmitoyl-[acyl-carrier protein]; (3R)-3-Hydroxytetradecanoyl-[acyl-carrier protein]; Dodecanoyl-[acyl-carrier protein]; Acetoacetyl-[acp]; Butyryl-[acp]; 3-Oxohexanoyl-[acp]; (3R)-3-Hydroxyhexanoyl-[acyl-carrier protein]; trans-Hex-2-enoyl-[acp]; Hexanoyl-[acp]; 3-Oxooctanoyl-[acp]; trans-Oct-2-enoyl-[acp]; Octanoyl-[acp]; 3-Oxodecanoyl-[acp]; trans-Dec-2-enoyl-[acp]; Decanoyl-[acp]; 3-Oxododecanoyl-[acp]; (3R)-3-Hydroxydodecanoyl-[acyl-carrier protein]; trans-Dodec-2-enoyl-[acp]; 3-Oxotetradecanoyl-[acp]; trans-Tetradec-2-enoyl-[acp]; Tetradecanoyl-[acp]; 3-Oxohexadecanoyl-[acp]; trans-Hexadec-2-enoyl-[acp]; Hexadecanoyl-[acp]; Octanoic acid; Tetradecanoic acid; (9Z)-Hexadecenoic acid; 3-Oxostearoyl-[acp]; (3R)-3-Hydroxyoctadecanoyl-[acyl-carrier protein]; (2E)-Octadecenoyl-[acp]; Hexadecenoyl-[acyl-carrier protein]; Long-chain acyl-[acyl-carrier protein]; n-7 Unsaturated acyl-[acyl-carrier protein]

## Modules complete in this genome
beta-Oxidation, acyl-CoA synthesis (M00086)
Fatty acid biosynthesis, initiation (M00082)
Fatty acid biosynthesis, elongation (M00083)

## Related pathways
Citrate cycle (TCA cycle); Fatty acid elongation; Fatty acid degradation; beta-Alanine metabolism; Glycerolipid metabolism; Glycerophospholipid metabolism; Pyruvate metabolism; Lipoic acid metabolism
